Organism: Vaccinium macrocarpon
Source: MapMan bin assignment (PLAZA 5.0)

Genes assigned to this bin (1):
- vmacro07270

MapMan bin: RNA processing > messenger ribonucleoparticle (mRNP) export > TREX/THO mRNP trafficking complex > THO subcomplex > component THOC7
Identifier: 16.10.1.1.6
Parent bin: RNA processing > messenger ribonucleoparticle (mRNP) export > TREX/THO mRNP trafficking complex > THO subcomplex
